Organism: Physcomitrium patens
Source: MapMan bin assignment (MapMan store resource 542)

Genes assigned to this bin (1):
- pp3c4_11110v3.1

MapMan bin: Protein homeostasis > autophagy > phagophore expansion > ATG12-ATG5-ATG16 conjugation system > regulatory factor (ATG5)
Identifier: 19.3.3.3.2
Parent bin: Protein homeostasis > autophagy > phagophore expansion > ATG12-ATG5-ATG16 conjugation system
